EMBL GEMs Kiloniella laminariae DSM 19542: Membrane Lipid Metabolism
Organism: Kiloniella laminariae DSM 19542
57 reactions and 32 genes.
The model file names no subsystems; reactions are grouped by the subsystem or pathway that their identifiers have in BiGG, VMH, KEGG or MetaCyc, so a group may be only a fragment of its pathway.

1. Acyl-CoA dehydrogenase (butanoyl-CoA) (ACOAD1f), EC 1.3.99.3
   Butanoyl-CoA + FAD ⇌ Crotonoyl-CoA + FADH2  (cytosol)
   Genes: WP_020591887.1 or WP_020592284.1 or WP_020592285.1 or WP_020592485.1 or WP_020593915.1 or WP_026261447.1

2. 3-hydroxyacyl-CoA dehydratase (3-hydroxybutanoyl-CoA) (ECOAH1), EC 4.2.1.55
   (S)-3-Hydroxybutanoyl-CoA ⇌ Crotonoyl-CoA + H2O  (cytosol)
   Genes: WP_020591896.1 or WP_020592673.1 or WP_020594525.1

3. Acyl-CoA dehydrogenase (hexanoyl-CoA) (ACOAD2f), EC 1.3.99.3
   FAD + Hexanoyl-CoA (n-C6:0CoA) ⇌ FADH2 + Trans-Hex-2-enoyl-CoA  (cytosol)
   Genes: WP_020591887.1 or WP_020592284.1 or WP_020592285.1 or WP_020592485.1 or WP_020593915.1 or WP_026261447.1

4. 3-hydroxyacyl-CoA dehydratase (3-hydroxyhexanoyl-CoA) (ECOAH2), EC 4.2.1.74
   (S)-3-Hydroxyhexanoyl-CoA ⇌ H2O + Trans-Hex-2-enoyl-CoA  (cytosol)
   Genes: WP_020591896.1 or WP_020592673.1 or WP_020594525.1

5. Acyl-CoA dehydrogenase (octanoyl-CoA) (ACOAD3f), EC 1.3.99.3
   FAD + Octanoyl-CoA (n-C8:0CoA) ⇌ FADH2 + Trans-Oct-2-enoyl-CoA  (cytosol)
   Genes: WP_020591887.1 or WP_020592284.1 or WP_020592285.1 or WP_020592485.1 or WP_020593915.1

6. 3-hydroxyacyl-CoA dehydratase (3-hydroxyoctanoyl-CoA) (ECOAH3), EC 4.2.1.74
   (S)-3-Hydroxyoctanoyl-CoA ⇌ H2O + Trans-Oct-2-enoyl-CoA  (cytosol)
   Genes: WP_020591896.1 or WP_020592673.1 or WP_020594525.1

7. Acyl-CoA dehydrogenase (dodecanoyl-CoA) (ACOAD5f), EC 1.3.99.3
   Dodecanoyl-CoA (n-C12:0CoA) + FAD → Trans-Dodec-2-enoyl-CoA + FADH2  (cytosol)
   Genes: WP_020591887.1 or WP_020592284.1 or WP_020592285.1 or WP_020592485.1 or WP_020593915.1

8. 3-hydroxyacyl-CoA dehydratase (3-hydroxydodecanoyl-CoA) (ECOAH5), EC 4.2.1.74
   (S)-3-Hydroxydodecanoyl-CoA ⇌ Trans-Dodec-2-enoyl-CoA + H2O  (cytosol)
   Genes: WP_020592673.1 or WP_020594525.1

9. Acyl-CoA dehydrogenase (tetradecanoyl-CoA) (ACOAD6f), EC 1.3.99.3
   FAD + Tetradecanoyl-CoA (n-C14:0CoA) ⇌ FADH2 + Trans-Tetradec-2-enoyl-CoA  (cytosol)
   Genes: WP_020591887.1 or WP_020592284.1 or WP_020592285.1 or WP_020592485.1 or WP_020593915.1

10. 3-cis-2-trans-enoyl-CoA isomerase (CTECOAI6), EC 5.3.3.8
   Tetradecenoyl-CoA (n-C14:1CoA) ⇌ Trans-Tetradec-2-enoyl-CoA  (cytosol)
   Genes: WP_020592673.1 or WP_083921903.1

11. 3-hydroxyacyl-CoA dehydratase (3-hydroxytetradecanoyl-CoA) (ECOAH6), EC 4.2.1.74
   (S)-3-Hydroxytetradecanoyl-CoA ⇌ H2O + Trans-Tetradec-2-enoyl-CoA  (cytosol)
   Genes: WP_020591896.1 or WP_020592673.1 or WP_020594525.1

12. Acyl-CoA dehydrogenase (octadecanoyl-CoA) (ACOAD8f)
   FAD + Stearoyl-CoA (n-C18:0CoA) ⇌ FADH2 + Trans-Octadec-2-enoyl-CoA  (cytosol)
   Genes: WP_020591887.1 or WP_020592284.1 or WP_020592285.1 or WP_020592485.1 or WP_020593915.1

13. 3-cis-2-trans-enoyl-CoA isomerase (CTECOAI8), EC 5.3.3.8
   Octadecenoyl-CoA (n-C18:1CoA) ⇌ Trans-Octadec-2-enoyl-CoA  (cytosol)
   Genes: WP_020592673.1 or WP_083921903.1

14. 3-hydroxyacyl-CoA dehydratase (3-hydroxyoctadecanoyl-CoA) (ECOAH8), EC 4.2.1.134
   (S)-3-Hydroxyoctadecanoyl-CoA ⇌ H2O + Trans-Octadec-2-enoyl-CoA  (cytosol)
   Genes: WP_020592673.1

15. 3-cis-2-trans-enoyl-CoA isomerase (CTECOAI7), EC 5.3.3.8
   Hexadecenoyl-CoA (n-C16:1CoA) ⇌ Trans-Hexadec-2-enoyl-CoA  (cytosol)
   Genes: WP_020592673.1 or WP_083921903.1

16. Acyl-CoA dehydrogenase (hexadecanoyl-CoA) (ACOAD7f), EC 1.3.99.3
   FAD + Palmitoyl-CoA (n-C16:0CoA) ⇌ FADH2 + Trans-Hexadec-2-enoyl-CoA  (cytosol)
   Genes: WP_020591887.1 or WP_020592284.1 or WP_020592285.1 or WP_020592485.1 or WP_020593915.1

17. 3-hydroxyacyl-CoA dehydratase (3-hydroxyhexadecanoyl-CoA) (ECOAH7), EC 4.2.1.74
   (S)-3-Hydroxyhexadecanoyl-CoA ⇌ H2O + Trans-Hexadec-2-enoyl-CoA  (cytosol)
   Genes: WP_020591896.1 or WP_020592673.1 or WP_020594525.1

18. Acetyl-CoA C-acetyltransferase (ACACT1r), EC 2.3.1.9
   2 Acetyl-CoA ⇌ Acetoacetyl-CoA + CoA  (cytosol)
   Genes: WP_020590911.1 or WP_020591627.1 or WP_020591893.1 or WP_020592483.1

19. 3-hydroxyacyl-CoA dehydrogenase (acetoacetyl-CoA) (HACD1), EC 1.1.1.35
   Acetoacetyl-CoA + H+ + NADH ⇌ (S)-3-Hydroxybutanoyl-CoA + NAD+  (cytosol)
   Genes: WP_020593249.1 or WP_085954794.1

20. 3-hydroxyacyl-CoA dehydrogenase (acetoacetyl-CoA) (HACD1i), EC 1.1.1.35
   (S)-3-Hydroxybutanoyl-CoA + NAD+ → Acetoacetyl-CoA + H+ + NADH  (cytosol)
   Genes: WP_020591896.1 or WP_020593928.1 or WP_083921903.1

21. 3-ketoacyl-CoA thiolase (KAT1), EC 2.3.1.9
   Acetoacetyl-CoA + CoA → 2 Acetyl-CoA  (cytosol)
   Genes: WP_020592483.1 or WP_020593929.1

22. Acetyl-CoA C-acyltransferase (butanoyl-CoA) (r) (ACACT2r), EC 2.3.1.9
   Acetyl-CoA + Butanoyl-CoA ⇌ 3-Oxohexanoyl-CoA + CoA  (cytosol)
   Genes: WP_020592483.1

23. 3-hydroxyacyl-CoA dehydrogenase (3-oxohexanoyl-CoA) (HACD2), EC 1.1.1.35
   3-Oxohexanoyl-CoA + H+ + NADH ⇌ (S)-3-Hydroxyhexanoyl-CoA + NAD+  (cytosol)
   Genes: WP_020592484.1 or WP_020593249.1 or WP_085954794.1

24. 3-hydroxyacyl-CoA dehydrogenase (3-oxohexanoyl-CoA) (HACD2i), EC 1.1.1.35
   (S)-3-Hydroxyhexanoyl-CoA + NAD+ → 3-Oxohexanoyl-CoA + H+ + NADH  (cytosol)
   Genes: WP_020593928.1 or WP_083921903.1

25. Acetyl-CoA C-acyltransferase (hexanoyl-CoA) (r) (ACACT3r), EC 2.3.1.9
   Acetyl-CoA + Hexanoyl-CoA (n-C6:0CoA) ⇌ 3-Oxooctanoyl-CoA + CoA  (cytosol)
   Genes: WP_020592483.1

26. 3-hydroxyacyl-CoA dehydrogenase (3-oxooctanoyl-CoA) (HACD3), EC 1.1.1.35
   3-Oxooctanoyl-CoA + H+ + NADH ⇌ (S)-3-Hydroxyoctanoyl-CoA + NAD+  (cytosol)
   Genes: WP_020592484.1 or WP_020593249.1 or WP_085954794.1

27. 3-hydroxyacyl-CoA dehydrogenase (3-oxooctanoyl-CoA) (HACD3i), EC 1.1.1.35
   (S)-3-Hydroxyoctanoyl-CoA + NAD+ → 3-Oxooctanoyl-CoA + H+ + NADH  (cytosol)
   Genes: WP_020593928.1 or WP_083921903.1

28. Acetyl-CoA C-acyltransferase (octanoyl-CoA) (r) (ACACT4r), EC 2.3.1.9
   Acetyl-CoA + Octanoyl-CoA (n-C8:0CoA) ⇌ 3-Oxodecanoyl-CoA + CoA  (cytosol)
   Genes: WP_020592483.1

29. 3-hydroxyacyl-CoA dehydrogenase (3-oxodecanoyl-CoA) (HACD4), EC 1.1.1.35
   3-Oxodecanoyl-CoA + H+ + NADH ⇌ (S)-3-Hydroxydecanoyl-CoA + NAD+  (cytosol)
   Genes: WP_020592484.1 or WP_020593249.1 or WP_085954794.1

30. 3-hydroxyacyl-CoA dehydratase (3-hydroxydecanoyl-CoA) (ECOAH4), EC 4.2.1.74
   (S)-3-Hydroxydecanoyl-CoA ⇌ Trans-Dec-2-enoyl-CoA + H2O  (cytosol)
   Genes: WP_020591896.1 or WP_020592673.1 or WP_020594525.1

31. Acyl-CoA dehydrogenase (decanoyl-CoA) (ACOAD4f), EC 1.3.99.3
   Decanoyl-CoA (n-C10:0CoA) + FAD ⇌ Trans-Dec-2-enoyl-CoA + FADH2  (cytosol)
   Genes: WP_020591887.1 or WP_020592284.1 or WP_020592285.1 or WP_020592485.1 or WP_020593915.1

32. 3-hydroxyacyl-CoA dehydrogenase (3-oxodecanoyl-CoA) (HACD4i), EC 1.1.1.35
   (S)-3-Hydroxydecanoyl-CoA + NAD+ → 3-Oxodecanoyl-CoA + H+ + NADH  (cytosol)
   Genes: WP_020593928.1 or WP_083921903.1

33. Acetyl-CoA C-acyltransferase (dodecanoyl-CoA) (r) (ACACT6r), EC 2.3.1.9
   Acetyl-CoA + Dodecanoyl-CoA (n-C12:0CoA) ⇌ 3-Oxotetradecanoyl-CoA + CoA  (cytosol)
   Genes: WP_020592483.1

34. 3-hydroxyacyl-CoA dehydrogenase (3-oxotetradecanoyl-CoA) (HACD6), EC 1.1.1.35
   3-Oxotetradecanoyl-CoA + H+ + NADH ⇌ (S)-3-Hydroxytetradecanoyl-CoA + NAD+  (cytosol)
   Genes: WP_020592484.1 or WP_020593249.1 or WP_085954794.1

35. 3-hydroxyacyl-CoA dehydrogenase (3-oxotetradecanoyl-CoA) (HACD6i), EC 1.1.1.35
   (S)-3-Hydroxytetradecanoyl-CoA + NAD+ → 3-Oxotetradecanoyl-CoA + H+ + NADH  (cytosol)
   Genes: WP_020593928.1 or WP_083921903.1

36. Acetyl-CoA C-acyltransferase (tetradecanoyl-CoA) (r) (ACACT7r), EC 2.3.1.9
   Acetyl-CoA + Tetradecanoyl-CoA (n-C14:0CoA) ⇌ 3-Oxohexadecanoyl-CoA + CoA  (cytosol)
   Genes: WP_020592483.1

37. 3-hydroxyacyl-CoA dehydrogenase (3-oxohexadecanoyl-CoA) (HACD7), EC 1.1.1.35
   3-Oxohexadecanoyl-CoA + H+ + NADH ⇌ (S)-3-Hydroxyhexadecanoyl-CoA + NAD+  (cytosol)
   Genes: WP_020592484.1 or WP_020593249.1 or WP_085954794.1

38. 3-hydroxyacyl-CoA dehydrogenase (3-oxohexadecanoyl-CoA) (HACD7i), EC 1.1.1.35
   (S)-3-Hydroxyhexadecanoyl-CoA + NAD+ → 3-Oxohexadecanoyl-CoA + H+ + NADH  (cytosol)
   Genes: WP_020593928.1 or WP_083921903.1

39. Acetyl-CoA acyltransferase (hexadecanoyl-CoA), (r) (ACACT8r)
   3-Oxooctadecanoyl-CoA + CoA ⇌ Acetyl-CoA + Palmitoyl-CoA (n-C16:0CoA)  (cytosol)
   Genes: WP_020592483.1

40. Acetyl-CoA carboxylase (ACCOAC), EC 6.4.1.2
   Acetyl-CoA + ATP + Bicarbonate → ADP + H+ + Malonyl-CoA + Phosphate  (cytosol)
   Genes: WP_020590645.1 and WP_020592726.1 and WP_020592727.1 and WP_020593201.1

41. Malonyl-CoA-ACP transacylase (MCOATA), EC 2.3.1.86
   Acyl carrier protein + Malonyl-CoA ⇌ CoA + Malonyl-[acyl-carrier protein]  (cytosol)
   Genes: WP_020594057.1 or (WP_020594055.1 and WP_020594057.1)

42. Fatty acid biosynthesis (n-C12:0) (C120SN)
   Acetoacetyl-ACP + 14 H+ + 4 Malonyl-[acyl-carrier protein] + 10 NADPH → 4 Acyl carrier protein + 4 CO2 + Dodecanoyl-ACP (n-C12:0ACP) + 5 H2O + 10 NADP+  (cytosol)
   Genes: (WP_020590568.1 and WP_020590569.1 and WP_020590570.1 and WP_020594056.1) or (WP_020590568.1 and WP_020590569.1 and WP_020593691.1 and WP_020594056.1) or (WP_020590568.1 and WP_020590570.1 and WP_020594054.1 and WP_020594056.1) or (WP_020590568.1 and WP_020593691.1 and WP_020594054.1 and WP_020594056.1)

43. Acetyl-CoA ACP transacylase (ACOATA), EC 2.3.1.86
   Acyl carrier protein + Acetyl-CoA ⇌ Acetyl-ACP + CoA  (cytosol)
   Genes: WP_020590569.1 or WP_020593306.1 or WP_020594054.1 or (WP_020593306.1 and WP_020594055.1)

44. Beta-ketoacyl-ACP synthase (KAS14), EC 2.3.1.86
   Acetyl-ACP + H+ + Malonyl-[acyl-carrier protein] → Acyl carrier protein + Acetoacetyl-ACP + CO2  (cytosol)
   Genes: WP_020590569.1 or WP_020593306.1 or WP_020594054.1

45. Fatty acid biosynthesis (n-C14:0) (C140SN)
   Acetoacetyl-ACP + 17 H+ + 5 Malonyl-[acyl-carrier protein] + 12 NADPH → 5 Acyl carrier protein + 5 CO2 + 6 H2O + Myristoyl-ACP (n-C14:0ACP) + 12 NADP+  (cytosol)
   Genes: (WP_020590568.1 and WP_020590569.1 and WP_020590570.1 and WP_020594056.1) or (WP_020590568.1 and WP_020590569.1 and WP_020593691.1 and WP_020594056.1) or (WP_020590568.1 and WP_020590570.1 and WP_020594054.1 and WP_020594056.1) or (WP_020590568.1 and WP_020593691.1 and WP_020594054.1 and WP_020594056.1)

46. Fatty acid biosynthesis (n-C14:1) (C141SN)
   Acetoacetyl-ACP + 16 H+ + 5 Malonyl-[acyl-carrier protein] + 11 NADPH → 5 Acyl carrier protein + 5 CO2 + 6 H2O + 11 NADP+ + Cis-tetradec-7-enoyl-[acyl-carrier protein] (n-C14:1)  (cytosol)
   Genes: WP_020590568.1 and WP_020590569.1 and WP_020590570.1 and WP_020593691.1 and WP_020594056.1

47. Fatty acid biosynthesis (n-C16:0) (C160SN)
   Acetoacetyl-ACP + 20 H+ + 6 Malonyl-[acyl-carrier protein] + 14 NADPH → 6 Acyl carrier protein + 6 CO2 + 7 H2O + 14 NADP+ + Palmitoyl-ACP (n-C16:0ACP)  (cytosol)
   Genes: (WP_020590568.1 and WP_020590569.1 and WP_020590570.1 and WP_020594056.1) or (WP_020590568.1 and WP_020590569.1 and WP_020593691.1 and WP_020594056.1) or (WP_020590568.1 and WP_020590570.1 and WP_020594054.1 and WP_020594056.1) or (WP_020590568.1 and WP_020593691.1 and WP_020594054.1 and WP_020594056.1)

48. Fatty acid biosynthesis (n-C16:1) (C161SN)
   Acetoacetyl-ACP + 19 H+ + 6 Malonyl-[acyl-carrier protein] + 13 NADPH → 6 Acyl carrier protein + 6 CO2 + 7 H2O + Cis-hexadec-9-enoyl-[acyl-carrier protein] (n-C16:1) + 13 NADP+  (cytosol)
   Genes: WP_020590568.1 and WP_020590569.1 and WP_020590570.1 and WP_020593691.1 and WP_020594056.1

49. Fatty acid biosynthesis (n-C18:1) (C181SN)
   Acetoacetyl-ACP + 22 H+ + 7 Malonyl-[acyl-carrier protein] + 15 NADPH → 7 Acyl carrier protein + 7 CO2 + 8 H2O + 15 NADP+ + Cis-octadec-11-enoyl-[acyl-carrier protein] (n-C18:1)  (cytosol)
   Genes: WP_020590568.1 and WP_020590569.1 and WP_020590570.1 and WP_020593691.1 and WP_020594054.1 and WP_020594056.1

50. 3-hydroxy-myristoyl-ACP synthesis (KAS16)
   Dodecanoyl-ACP (n-C12:0ACP) + 2 H+ + Malonyl-[acyl-carrier protein] + NADPH → (R)-3-Hydroxytetradecanoyl-[acyl-carrier protein] + Acyl carrier protein + CO2 + NADP+  (cytosol)
   Genes: (WP_020590569.1 and WP_020594056.1) or (WP_020594054.1 and WP_020594056.1)

51. Beta-ketoacyl-ACP synthase (2) (KAS15), EC 2.3.1.180
   Acetyl-CoA + H+ + Malonyl-[acyl-carrier protein] → Acetoacetyl-ACP + CO2 + CoA  (cytosol)
   Genes: WP_020593306.1 or WP_020594054.1

52. Malonyl-ACP decarboxylase (MACPD), EC 4.1.1.87
   H+ + Malonyl-[acyl-carrier protein] → Acetyl-ACP + CO2  (cytosol)
   Genes: WP_020590569.1 or WP_020593306.1 or WP_020594054.1

53. Acetyl-CoA C-acyltransferase (decanoyl-CoA) (r) (ACACT5r), EC 2.3.1.9
   3-Oxododecanoyl-CoA + CoA → Acetyl-CoA + Decanoyl-CoA (n-C10:0CoA)  (cytosol)
   Genes: WP_020592483.1

54. 3-hydroxyacyl-CoA dehydrogenase (3-oxododecanoyl-CoA) (HACD5), EC 1.1.1.35
   3-Oxododecanoyl-CoA + H+ + NADH ⇌ (S)-3-Hydroxydodecanoyl-CoA + NAD+  (cytosol)
   Genes: WP_020592484.1 or WP_020593249.1 or WP_085954794.1

55. 3-hydroxyacyl-CoA dehydrogenase (3-oxododecanoyl-CoA) (HACD5i), EC 1.1.1.35
   (S)-3-Hydroxydodecanoyl-CoA + NAD+ → 3-Oxododecanoyl-CoA + H+ + NADH  (cytosol)
   Genes: WP_020593928.1 or WP_083921903.1

56. 3-hydroxyacyl-CoA dehydrogenase (3-oxooctadecanoyl-CoA), peroxisomal (HACD8), EC 1.1.1.35
   3-Oxooctadecanoyl-CoA + H+ + NADH ⇌ (S)-3-Hydroxyoctadecanoyl-CoA + NAD+  (cytosol)
   Genes: WP_020593249.1 or WP_085954794.1

57. 3-hydroxyacyl-CoA dehydrogenase (3-oxooctadecanoyl-CoA) (HACD8i), EC 1.1.1.35
   (S)-3-Hydroxyoctadecanoyl-CoA + NAD+ → 3-Oxooctadecanoyl-CoA + H+ + NADH  (cytosol)
   Genes: WP_083921903.1

Genes: WP_020590911.1, WP_020591627.1, WP_020591893.1, WP_020592483.1, WP_020590645.1, WP_020592726.1, WP_020592727.1, WP_020593201.1, WP_020591887.1, WP_020592284.1, WP_020592285.1, WP_020592485.1, WP_020593915.1, WP_026261447.1, WP_020590569.1, WP_020593306.1, WP_020594054.1, WP_020594055.1, WP_020590568.1, WP_020590570.1, WP_020594056.1, WP_020593691.1, WP_020592673.1, WP_083921903.1, WP_020591896.1, WP_020594525.1, WP_020593249.1, WP_085954794.1, WP_020593928.1, WP_020592484.1, WP_020593929.1, WP_020594057.1